D-alanine biosynthesis in Methylosinus sporium

Class: Amino-acid biosynthesis. Proteins placed by automatic annotation (unreviewed entries).

Sub-pathway: D-alanine from L-alanine
Step 1 of 1: alanine racemase (EC 5.1.1.1). Genes: alr (C5689_15190, A0A2U1SN52)
  L-alanine = D-alanine [RHEA:20249]
